Organism: Candidatus Hakubella thermalkaliphila. Proteins placed by automatic annotation (unreviewed entries).

Sub-pathway: L-methionine from S-methyl-5-thio-alpha-D-ribose 1-phosphate
Step 1 of 6: S-methyl-5-thioribose-1-phosphate isomerase (EC 5.3.1.23). Genes: mtnA (HKBW3S34_01200, A0A6V8NH14), mtnA (HKBW3S33_01444, A0A6V8P6P4)
  5-(methylsulfanyl)-alpha-D-ribose 1-phosphate = 5-(methylsulfanyl)-D-ribulose 1-phosphate [RHEA:19989]

Pathway: L-methionine biosynthesis via salvage pathway (amino-acid biosynthesis) in Candidatus Hakubella thermalkaliphila.
